MapMan bin: Cell cycle organisation > mitosis and meiosis > sister chromatid separation > cohesin dissociation > centromeric cohesion protection factor (SGO)
Species: Arabidopsis thaliana
Database: MapMan bin assignment (PLAZA 5.0)
Identifier: 13.3.4.4.2
Parent bin: Cell cycle organisation > mitosis and meiosis > sister chromatid separation > cohesin dissociation

Genes assigned to this bin (3):
- AT3G10440 (Shugoshin C terminus)
- AT5G04320 (Shugoshin C terminus)
- AT3G44960 (shugoshin)
